# Purine Nucleotides De Novo Biosynthesis (SMP0423585)

Organism: Methylobacterium mesophilicum SR1.6/6
Category: Metabolite Pathway / Metabolic
Propagated by homology from SMP0000927

## Summary
The biosynthesis of purine nucleotides is a complex process that begins with a phosphoribosyl pyrophosphate. This compound interacts with water and L-glutamine through a amidophosphoribosyl transferase resulting in a pyrophosphate, L-glutamic acid and a 5-phosphoribosylamine. The latter compound proceeds to interact with a glycine through an ATP driven phosphoribosylamine-glycine ligase resulting in the addition of glycine to the compound. This reaction releases an ADP, a phosphate, a hydrogen ion and a N1-(5-phospho-β-D-ribosyl)glycinamide. The latter compound interacts with formic acid, through an ATP driven phosphoribosylglycinamide formyltransferase 2 resulting in a phosphate, an ADP, a hydrogen ion and a 5-phosphoribosyl-N-formylglycinamide. The latter compound interacts with L-glutamine, and water through an ATP-driven phosphoribosylformylglycinamide synthetase resulting in a release of a phosphate, an ADP, a hydrogen ion, a L-glutamic acid and a 2-(formamido)-N1-(5-phospho-D-ribosyl)acetamidine. The latter compound interacts with an ATP driven phosphoribosylformylglycinamide cyclo-ligase resulting in a release of ADP, a phosphate, a hydrogen ion and a 5-aminoimidazole ribonucleotide. The latter compound interacts with a hydrogen carbonate through an ATP driven N5-carboxyaminoimidazole ribonucleotide synthetase resulting in a release of a phosphate, an ADP, a hydrogen ion and a N5-carboxyaminoimidazole ribonucleotide.The latter compound then interacts with a N5-carboxyaminoimidazole ribonucleotide mutase resulting in a 5-amino-1-(5-phospho-D-ribosyl)imidazole-4-carboxylate. This compound interacts with an L-aspartic acid through an ATP driven phosphoribosylaminoimidazole-succinocarboxamide synthase resulting in a phosphate, an ADP, a hydrogen ion and a SAICAR. SAICAR interacts with an adenylosuccinate lyase resulting in a fumaric acid and an AICAR. AICAR interacts with a formyltetrahydrofolate through a AICAR transformylase / IMP cyclohydrolase resulting in a release of a tetrahydropterol mono-l-glutamate and a FAICAR. The latter compound, FAICAR, interacts in a reversible reaction through a AICAR transformylase / IMP cyclohydrolase resulting in a release of water and Inosinic acid. Inosinic acid can be metabolized to produce dGTP and dATP three different methods each. dGTP: Inosinic acid, water and NAD are processed by IMP dehydrogenase resulting in a release of NADH, a hydrogen ion and Xanthylic acid. Xanthylic acid interacts with L-glutamine, and water through an ATP driven GMP synthetase resulting in pyrophosphate, AMP, L-glutamic acid, a hydrogen ion and Guanosine monophosphate. The latter compound is the phosphorylated by reacting with an ATP driven guanylate kinase resulting in a release of ADP and a Gaunosine diphosphate. Guanosine diphosphate can be metabolized in three different ways: 1.-Guanosine diphosphate is phosphorylated by an ATP-driven nucleoside diphosphate kinase resulting in an ADP and a Guanosine triphosphate. This compound interacts with a reduced flavodoxin protein through a ribonucleoside-triphosphate reductase resulting in a oxidized flavodoxin a water moleculer and a dGTP 2.-Guanosine diphosphate interacts with a reduced NrdH glutaredoxin-like proteins through a ribonucleoside-diphosphate reductase 2 resulting in the release of an oxidized NrdH glutaredoxin-like protein, a water molecule and a dGDP. The dGDP is then phosphorylated by interacting with an ATP-driven nucleoside diphosphate kinase resulting in an ADP and dGTP. 3.-Guanosine diphosphate interacts with a reduced thioredoxin ribonucleoside diphosphate reductase 1 resulting in a release of a water molecule, an oxidized thioredoxin and a dGDP. The dGDP is then phosphorylated by interacting with an ATP-driven nucleoside diphosphate kinase resulting in an ADP and dGTP. dATP: Inosinic acid interacts with L-aspartic acid through an GTP driven adenylosuccinate synthase results in the release of GDP, a hydrogen ion, a phosphate and N(6)-(1,2-dicarboxyethyl)AMP. The latter compound is then cleaved by a adenylosuccinate lyase resulting in a fumaric acid and an Adenosine monophosphate. This compound is then phosphorylated by an adenylate kinase resulting in the release of ATP and an adenosine diphosphate. Adenosine diphosphate can be metabolized in three different ways: 1.-Adenosine diphosphate is involved in a reversible reaction by interacting with a hydrogen ion and a phosphate through a ATP synthase / thiamin triphosphate synthase resulting in a hydrogen ion, a water molecule and an Adenosine triphosphate. The adenosine triphosphate interacts with a reduced flavodoxin through a ribonucleoside-triphosphate reductase resulting in an oxidized flavodoxin, a water molecule and a dATP 2.- Adenosine diphosphate interacts with an reduced thioredoxin through a ribonucleoside diphosphate reductase 1 resulting in a release of a water molecule, a oxidized thioredoxin and a dADP. The dADP is then phosphorylated by a nucleoside diphosphate kinase resulting in the release of ADP and a dATP 3.- Adenosine diphosphate interacts with an reduced NrdH glutaredoxin-like protein through a ribonucleoside diphosphate reductase 2 resulting in a release of a water molecule, a oxidized glutaredoxin-like protein and a dADP. The dADP is then phosphorylated by a nucleoside diphosphate kinase resulting in the release of ADP and a dATP

## Compounds and other labels in the diagram
10-Formyltetrahydrofolate; 2-(Formamido)-N1-(5-phospho-D-ribosyl)acetamidine; 4Fe-4S; 5'-Phosphoribosyl-N-formylglycinamide; 5-amino-1-(5-phospho-D-ribosyl)imidazole-4-carboxylate; 5-Aminoimidazole ribonucleotide; 5-Phosphoribosylamine; Adenosine diphosphate; Adenosine monophosphate; Adenosine triphosphate; Adenosylcobalamin; AICAR; an oxidized flavodoxin; an oxidized NrdH glutaredoxin-like protein; a reduced flavodoxin; a reduced NrdH glutaredoxin-like protein; Cobalamin; Coenzyme A; FAICAR; Formic acid; Fumaric acid; Glycine; Guanosine diphosphate; Guanosine diphosphate adenosine; Guanosine monophosphate; Guanosine triphosphate; Hydrogen carbonate; Hydrogen Ion; Inosinic acid; Itaconic acid; Itaconyl-CoA; L-Aspartic acid; L-Glutamic acid; L-Glutamine; Magnesium; N(6)-(1,2-dicarboxyethyl)AMP; N1-(5-phospho-β-D-ribosyl)glycinamide; N5-Carboxyaminoimidazole ribonucleotide; NAD; NADH; oxidized thioredoxin ; Phosphate; Phosphoribosyl pyrophosphate; Potassium; Pyrophosphate; reduced thioredoxin; SAICAR; tetrahydropteroyl mono-L-glutamate; Thymidine 5'-triphosphate; Triphosphate; Water; Xanthylic acid; Zinc (II) ion